Organism: Synechocystis sp. PCC 6803

Inferred computationally, by protein orthology, from the curated rice pathway; names of forms and residue numbers follow that pathway's proteins.

Steps in order:

Step 1: UDP-glucose 4-epimerase
Inputs: UDP-Gal
Outputs: UDP-Glc
Takes place in: cytosol
Enzyme or catalyst: galE, UDP-glucose 4-epimerase activity (EC 5.1.3.2)
Where:
  UDP-Gal = UDP-alpha-D-galactose(2-)
  UDP-Glc = UDP-alpha-D-glucose(2-)
Leads to: step 2

Step 2: UDP-glucose 6-dehydrogenase
Inputs: UDP-Glc + H2O + 2 NAD+
Outputs: UDP-GlcA + 2 NADH
Takes place in: cytosol
Enzyme or catalyst: slr1299, UDP-glucose 6-dehydrogenase activity (EC 1.1.1.22)
Where:
  UDP-GlcA = UDP-alpha-D-glucuronate(3-)

Genes (2): galE, slr1299

These steps make up the pathway: Galactose degradation II
Plant Reactome R-SPC-1119452; GO: beta-D-galactose catabolic process via UDP-galactose, Leloir pathway (GO:0033499)

Parent pathway: Carbohydrate metabolism